Organism: Devosia marina. Proteins placed by automatic annotation (unreviewed entries).

Sub-pathway: UDP from UMP (UMPK route)
Step 1 of 1: UMP kinase (EC 2.7.4.22). Genes: pyrH (GO014_03490, A0A7X3FQN0)
  UMP + ATP = UDP + ADP [RHEA:24400]

Sub-pathway: CTP from UDP
Step 2 of 2: CTP synthase (glutamine hydrolyzing) (EC 6.3.4.2). Genes: pyrG (GO014_03630, A0A7X3FPC4)
  UTP + L-glutamine + ATP + H2O = CTP + L-glutamate + ADP + phosphate + 2 H(+) [RHEA:26426]
  UTP + NH4(+) + ATP = CTP + ADP + phosphate + 2 H(+) [RHEA:16597]
  L-glutamine + H2O = L-glutamate + NH4(+) [RHEA:15889]

Pathway: CTP biosynthesis via de novo pathway (pyrimidine metabolism) in Devosia marina.
